One subsystem of AGORA2 Ruminococcus champanellensis 18P13, a genome-scale metabolic model of Ruminococcus champanellensis 18P13, version 2.01: 24 reactions and 28 genes.

- Acetate + ATP + Coenzyme A => Acetyl-CoA + AMP + Diphosphate in the cytosol. Acetyl Coenzyme A Synthetase (EC 6.2.1.1), encoded by 213810.4.peg.895.
- S-Acetyldihydrolipoamide + Coenzyme A <=> Acetyl-CoA + dihydrolipoamide in the cytosol. pyruvate dehydrogenase (dihydrolipoamide) reversible (EC 2.3.1.12), no gene assigned.
- dihydrolipoamide + Nicotinamide adenine dinucleotide => proton + lipoamide + Nicotinamide adenine dinucleotide - reduced in the cytosol. pyruvate dehydrogenase (dihydrolipoamide dehydrogenase) (EC 1.8.1.4), no gene assigned.
- Ethanol + Nicotinamide adenine dinucleotide <=> Acetaldehyde + proton + Nicotinamide adenine dinucleotide - reduced in the cytosol. alcohol dehydrogenase (ethanol) (EC 1.1.1.1, 1.1.1.71), encoded by 213810.4.peg.1038 or 213810.4.peg.1095 or 213810.4.peg.157 or 213810.4.peg.1814.
- D-Glycerate 2-phosphate <=> Water + Phosphoenolpyruvate in the cytosol. Enolase (EC 4.2.1.11), encoded by 213810.4.1423_3.peg.
- ADP + proton + Phosphoenolpyruvate => ATP + Pyruvate in the cytosol. Pyruvate Kinase (EC 2.7.1.40), encoded by 213810.4.2079_36.peg.
- L-lactate + Nicotinamide adenine dinucleotide <=> proton + Nicotinamide adenine dinucleotide - reduced + Pyruvate in the cytosol. L-Lactate Dehydrogenase (EC 1.1.1.27), encoded by 213810.4.peg.1945 or 213810.4.peg.994.
- ATP + hydrogenphosphate + Pyruvate => AMP + proton + Phosphoenolpyruvate + Diphosphate in the cytosol. Pyruvate,phosphate dikinase. (EC 2.7.9.1), encoded by 213810.4.peg.358.
- ATP + D-Fructose 1-phosphate => ADP + D-Fructose 1,6-bisphosphate + proton in the cytosol. fructose-1-phosphate kinase (EC 2.7.1.56), encoded by 213810.4.peg.566.
- D-Fructose 1,6-bisphosphate <=> Dihydroxyacetone phosphate + Glyceraldehyde 3-phosphate in the cytosol. Fructose-Bisphosphate Aldolase (EC 4.1.2.13), encoded by 213810.4.898_5.peg.
- Dihydroxyacetone phosphate <=> Glyceraldehyde 3-phosphate in the cytosol. Triose-Phosphate Isomerase (EC 5.3.1.1), encoded by 213810.4.1782_45.peg.
- Glyceraldehyde 3-phosphate + Nicotinamide adenine dinucleotide + hydrogenphosphate <=> 3-Phospho-D-glyceroyl phosphate + proton + Nicotinamide adenine dinucleotide - reduced in the cytosol. Glyceraldehyde-3-Phosphate Dehydrogenase (EC 1.2.1.12, 1.2.1.59), encoded by 213810.4.1329_11.peg.
- 3-Phospho-D-glycerate + ATP <=> 3-Phospho-D-glyceroyl phosphate + ADP in the cytosol. Phosphoglycerate Kinase (EC 2.7.2.3), encoded by 213810.4.1781_30.peg.
- ATP + D-Glucose 1-phosphate + proton => ADP alpha-D-glucoside(2-) + Diphosphate in the cytosol. glucose-1-phosphate adenylyltransferase (EC 2.7.7.27), encoded by 213810.4.peg.534 and 213810.4.peg.535.
- ATP + D-glucose => ADP + D-Glucose 6-phosphate + proton in the cytosol. Hexokinase (D-Glucose:ATP) (EC 2.7.1.1, 2.7.1.2), encoded by 213810.4.peg.225.
- D-Glucose 6-phosphate <=> beta-D-glucose 6-phosphate in the cytosol. alpha-D-Glucose 6-phosphate ketol-isomerase (EC 5.3.1.9), encoded by 213810.4.peg.386.
- beta-D-glucose 6-phosphate <=> D-Fructose 6-phosphate in the cytosol. beta-D-Glucose 6-phosphate ketol-isomerase (EC 5.3.1.9), encoded by 213810.4.peg.386.
- ATP + D-Fructose 6-phosphate => ADP + D-Fructose 1,6-bisphosphate + proton in the cytosol. Phosphofructokinase (EC 2.7.1.11), encoded by 213810.4.1339_22.peg or 213810.4.1569_22.peg.
- D-Fructose 6-phosphate + Diphosphate => D-Fructose 1,6-bisphosphate + proton + hydrogenphosphate in the cytosol. Pyrophosphate--fructose 6-phosphate 1-phosphotransferase, beta subunit (EC 2.7.1.90), encoded by 213810.4.1972_26.peg.
- D-Glucose 6-phosphate <=> D-Fructose 6-phosphate in the cytosol. Glucose-6-Phosphate Isomerase (EC 5.3.1.9), encoded by 213810.4.386_27.peg.
- ATP + beta D-glucose => ADP + beta-D-glucose 6-phosphate + proton in the cytosol. ATPD-glucose 6-phosphotransferase (EC 2.7.1.1), encoded by 213810.4.peg.225.
- GTP + Oxaloacetate => Carbon dioxide + GDP + Phosphoenolpyruvate in the cytosol. Phosphoenolpyruvate Carboxykinase (GTP) (EC 4.1.1.32), encoded by 213810.4.2159_21.peg.
- ATP + D-Tagatose 6-phosphate => ADP + proton + D-Tagatose 1,6-biphosphate in the cytosol. Phosphofructokinase (EC 2.7.1.11), encoded by 213810.4.peg.1339 or 213810.4.peg.1569 or 213810.4.peg.1972 or 213810.4.peg.566.
- D-Glycerate 2-phosphate <=> 3-Phospho-D-glycerate in the cytosol. Phosphoglycerate Mutase (EC 5.4.2.1, 5.4.2.11, 5.4.2.12), encoded by 213810.4.441_33.peg.

Subsystem: Glycolysis/gluconeogenesis